One subsystem of 1841863.17 (emmamglass/ProbioticsAndWomensHealth), a genome-scale metabolic model of Gordonibacter massiliensis (ex Traore et al. 2017): 6 reactions and 15 genes.
The model file names no subsystems; reactions are grouped by the subsystem or pathway that their identifiers have in BiGG, VMH, KEGG or MetaCyc, so a group may be only a fragment of its pathway.
Gene identifiers with a prefix, such as tjr:TherJR_0233, appear to be sequence matches in KEGG and can belong to other species.

1. ammonia:ferricytochrome-c oxidoreductase, EC 1.7.2.2
   NH3 + 6 Cytochrome c3+ + 2 H2O <-> Nitrite + 6 Cytochrome c2+ + 7 H+  (cytosol)
   Genes: pdag:4362423_01339 or tjr:TherJR_0233 or gpa:GPA_08510 or tpz:Tph_c24050

2. ethylnitronate:oxygen 2-oxidoreductase (nitrite-forming), EC 1.13.12.16
   Ethylnitronate + O2 + H+ + FMNH2 <-> H2O + FMN + Acetaldehyde + Nitrite  (cytosol)
   Genes: abut:Ami103574_14870

3. ammonium-hydroxide:NADP+ oxidoreductase, EC 1.7.1.4
   3 NADH + 4 H+ + Nitrite -> NH4OH + H2O + 3 NAD  (cytosol)
   Genes: daf:Desaf_3076

4. ATP:carbamate phosphotransferase, EC 2.7.2.2
   Carbamate + ATP <-> ADP + Carbamoylphosphate  (cytosol)
   Genes: haxi:HAALTHF_04080n or cbol:CGC65_03505 or gpa:GPA_33210 or gpa:GPA_02920 or eyy:EGYY_14690 or ocn:CUC15_03490 or ctc:CTC_01706

5. Hydroxylamine Reductase (Nadh), EC 1.7.1.10, 1.7.99.1
   Hydroxylamine + NADH + 2 H+ -> H2O + NAD + NH3  (cytosol)
   Genes: ele:Elen_0214

6. reduced ferredoxin:dinitrogen oxidoreductase (ATP-hydrolysing), EC 1.18.6.1
   N2 + 16 H2O + 16 ATP + 8 Reducedferredoxin <-> 16 ADP + 16 Phosphate + 2 NH3 + 6 H+ + 8 Oxidizedferredoxin + H2  (cytosol)
   Genes: tsy:THSYN_08885

Genes: pdag:4362423_01339, tjr:TherJR_0233, gpa:GPA_08510, tpz:Tph_c24050, haxi:HAALTHF_04080n, cbol:CGC65_03505, gpa:GPA_33210, gpa:GPA_02920, eyy:EGYY_14690, ocn:CUC15_03490, ctc:CTC_01706, abut:Ami103574_14870, daf:Desaf_3076, ele:Elen_0214, tsy:THSYN_08885

Subsystem: Nitrogen metabolism